Organism: Legionella sainthelensi. Proteins placed by automatic annotation (unreviewed entries).

Sub-pathway: pyridoxal 5'-phosphate from pyridoxine 5'-phosphate
Step 1 of 1: pyridoxal 5'-phosphate synthase (EC 1.4.3.5). Genes: pdxH (CAB17_06115, A0A2H5FJG3)
  pyridoxine 5'-phosphate + O2 = pyridoxal 5'-phosphate + H2O2 [RHEA:15149]
  pyridoxamine 5'-phosphate + O2 + H2O = pyridoxal 5'-phosphate + H2O2 + NH4(+) [RHEA:15817]

Pathway: pyridoxal 5'-phosphate salvage (cofactor metabolism) in Legionella sainthelensi.
